MapMan bin: Protein translocation > chloroplast > outer envelope TOC translocation system > regulatory factor (Toc12)
Species: Zostera marina
Database: MapMan bin assignment (PLAZA 5.0)
Identifier: 23.1.2.5
Parent bin: Protein translocation > chloroplast > outer envelope TOC translocation system

Genes assigned to this bin (1):
- Zosma03g06520
